UMP biosynthesis via de novo pathway in Flavobacterium fluviale

Class: Pyrimidine metabolism. Proteins placed by automatic annotation (unreviewed entries).

Sub-pathway: (S)-dihydroorotate from bicarbonate
Step 1 of 3: carbamoyl-phosphate synthase (glutamine-hydrolyzing) (EC 6.3.5.5); glutaminase (EC 3.5.1.2). Genes: carA (HYN86_01825, A0A344LNB7)
  hydrogencarbonate + L-glutamine + 2 ATP + H2O = carbamoyl phosphate + L-glutamate + 2 ADP + phosphate + 2 H(+) [RHEA:18633]
  L-glutamine + H2O = L-glutamate + NH4(+) [RHEA:15889]
Step 2 of 3: aspartate carbamoyltransferase (EC 2.1.3.2). Genes: pyrB (HYN86_18340, A0A344LX01)
  carbamoyl phosphate + L-aspartate = N-carbamoyl-L-aspartate + phosphate + H(+) [RHEA:20013]

Sub-pathway: orotate from (S)-dihydroorotate (quinone route)
Step 1 of 1: dihydroorotate dehydrogenase (quinone) (EC 1.3.5.2). Genes: pyrD (HYN86_10355, A0A344LST1)
  (S)-dihydroorotate + a quinone = orotate + a quinol [RHEA:30187]

Sub-pathway: UMP from orotate
Step 1 of 2: orotate phosphoribosyltransferase (EC 2.4.2.10). Genes: pyrE (HYN86_12165, A0A344LTR5)
  orotidine 5'-phosphate + diphosphate = orotate + 5-phospho-alpha-D-ribose 1-diphosphate [RHEA:10380]
Step 2 of 2: orotidine-5'-phosphate decarboxylase (EC 4.1.1.23). Genes: pyrF (HYN86_10820, A0A344LT17)
  orotidine 5'-phosphate + H(+) = UMP + CO2 [RHEA:11596]
